Organism: Glycine max
Source: MapMan bin assignment (PLAZA 5.0)

Genes assigned to this bin (1):
- LOC100797416 (uncharacterized LOC100797416)

MapMan bin: Protein modification > lipidation > glycophosphatidylinositol (GPI) anchor addition > GPI pre-assembly > GPI N-acetylglucosamine transferase complex > component PIG-Y
Identifier: 18.3.4.1.1.6
Parent bin: Protein modification > lipidation > glycophosphatidylinositol (GPI) anchor addition > GPI pre-assembly > GPI N-acetylglucosamine transferase complex
